A KEGG organism pathway
Organism: Alcaligenes parafaecalis HL2 (Prokaryotes > Bacteria > Betaproteobacteria > Burkholderiales)
Derived from the reference map by orthology, which does not show that the pathway is active here.
Only part of this genome's gene assignments is listed here.

## Genes
rpoB (AB1Z35_12415): DNA-directed RNA polymerase subunit beta [K03043; EC 2.7.7.6]
rpoZ (AB1Z35_04265): DNA-directed RNA polymerase subunit omega [K03060; EC 2.7.7.6]

Name of this pathway: RNA polymerase - Alcaligenes parafaecalis HL2
KEGG pathway apar03020
Class: Genetic Information Processing > Transcription
